Geovibrio_thiophilus_DSM_11263 (FreilichLab/Supplementary_methanogenesis): Purine metabolism
Organism: Geovibrio thiophilus
51 reactions and 31 genes.
The model file names no subsystems; reactions are grouped by the subsystem or pathway that their identifiers have in BiGG, VMH, KEGG or MetaCyc, so a group may be only a fragment of its pathway.

1. Deoxyinosine:orthophosphate ribosyltransferase (rxn01985_c0), EC 2.4.2.1, 2.4.2.4
   H+ + Phosphate + Deoxyinosine ⇌ deoxyribose-1-phosphate + HYXN  (cytosol_0)
   Genes: fig_6666666_908551_peg_2461

2. IMP diphosphate phospho D ribosyltransferase (rxn00836_c0), EC 2.4.2.8
   HYXN + PRPP → IMP + PPi  (cytosol_0)
   Genes: fig_6666666_908551_peg_1312

3. IMP 1,2-hydrolase (decyclizing) (rxn00832_c0), EC 2.1.2.3, 3.5.4.10
   IMP + H2O ⇌ FAICAR  (cytosol_0)
   Genes: fig_6666666_908551_peg_1147

4. 10 Formyltetrahydrofolate 5 phosphoribosyl 5 amino 4 imidazolecarboxamide formyltransferase (rxn03137_c0), EC 2.1.2.3
   10-Formyltetrahydrofolate + AICAR ⇌ FAICAR + Tetrahydrofolate  (cytosol_0)
   Genes: fig_6666666_908551_peg_1147

5. 10 Formyltetrahydrofolate 5 phosphoribosylglycinamide formyltransferase (rxn03004_c0), EC 2.1.2.2
   10-Formyltetrahydrofolate + GAR ⇌ H+ + N-Formyl-GAR + Tetrahydrofolate  (cytosol_0)
   Genes: fig_6666666_908551_peg_86

6. 5 Phosphoribosylformylglycinamide L glutamine amido ligase ADP forming (rxn03084_c0), EC 6.3.5.3
   N-Formyl-GAR + H2O + ATP + L-Glutamine → H+ + Phosphate + L-Glutamate + ADP + 5'-Phosphoribosylformylglycinamidine  (cytosol_0)
   Genes: fig_6666666_908551_peg_2312 and fig_6666666_908551_peg_2310 and fig_6666666_908551_peg_2311

7. 2 Formamido N1 5 phosphoribosylacetamidine cyclo ligase ADP forming (rxn02937_c0), EC 6.3.3.1
   ATP + 5'-Phosphoribosylformylglycinamidine ⇌ H+ + Phosphate + ADP + AIR  (cytosol_0)
   Genes: fig_6666666_908551_peg_85

8. Reaction Added from: gene association: original name:1-(5-phospho-D-ribosyl)-5-amino-4-imidazolecarboxylate carboxy-lyase added from:Deferribacter_SEED_model (rxn02938), EC 4.1.1.21
   H+ + 5'-Phosphoribosyl-4-carboxy-5-aminoimidazole ⇌ CO2 + AIR  (cytosol_0)

9. IMP:L-aspartate ligase (GDP-forming) (rxn00838_c0), EC 6.3.4.4
   GTP + IMP + L-Aspartate → 2 H+ + Adenylosuccinate + Phosphate + GDP  (cytosol_0)
   Genes: fig_6666666_908551_peg_315

10. N6 1 2 dicarboxyethylAMP AMP lyase fumarate forming (rxn00800_c0), EC 4.3.2.2
   Adenylosuccinate ⇌ AMP + Fumarate  (cytosol_0)
   Genes: fig_6666666_908551_peg_1601

11. 1 5 Phosphoribosyl 5 amino 4 N succinocarboxamide imidazole AMP lyase (rxn03136_c0), EC 4.3.2.2
   SAICAR ⇌ Fumarate + AICAR  (cytosol_0)
   Genes: fig_6666666_908551_peg_1601

12. IMP:NAD+ oxidoreductase (rxn00834_c0), EC 1.1.1.205
   IMP + NAD + H2O ⇌ H+ + XMP + NADH  (cytosol_0)
   Genes: fig_6666666_908551_peg_2669

13. Xanthosine 5'-phosphate phosphohydrolase (rxn01961_c0), EC 3.1.3.5
   H2O + XMP → H+ + Xanthosine + Phosphate  (cytosol_0)
   Genes: fig_6666666_908551_peg_1625 or fig_6666666_908551_peg_1436

14. Xanthosine:orthophosphate ribosyltransferase (rxn01649_c0), EC 2.4.2.-, 2.4.2.1
   H+ + Xanthosine + Phosphate ⇌ XAN + Ribose 1-phosphate  (cytosol_0)
   Genes: fig_6666666_908551_peg_2461

15. XMP:pyrophosphate phosphoribosyltransferase (rxn01544_c0), EC 2.4.2.22, 2.4.2.8
   XAN + PRPP → PPi + XMP  (cytosol_0)
   Genes: fig_6666666_908551_peg_1473 or fig_6666666_908551_peg_1312

16. Adenosine phosphate alpha D ribosyltransferase (rxn01138_c0), EC 2.4.2.1
   H+ + Phosphate + Adenosine ⇌ Adenine + Ribose 1-phosphate  (cytosol_0)
   Genes: fig_6666666_908551_peg_2461

17. Adenosine ribohydrolase (rxn00927_c0), EC 3.2.2.1, 3.2.2.7, 3.2.2.8
   H2O + Adenosine ⇌ Adenine + D-Ribose  (cytosol_0)
   Genes: fig_6666666_908551_peg_1570

18. Deoxyadenosine:orthophosphate ribosyltransferase (rxn01859_c0), EC 2.4.2.1
   Deoxyadenosine + H+ + Phosphate ⇌ Adenine + deoxyribose-1-phosphate  (cytosol_0)
   Genes: fig_6666666_908551_peg_2461

19. Deoxyguanosine:orthophosphate ribosyltransferase (rxn01446_c0), EC 2.4.2.1, 2.4.2.4
   H+ + Phosphate + Deoxyguanosine ⇌ deoxyribose-1-phosphate + Guanine  (cytosol_0)
   Genes: fig_6666666_908551_peg_2461

20. GMP diphosphate 5 phospho alpha D ribosyltransferase (rxn00915_c0), EC 2.4.2.22, 2.4.2.7, 2.4.2.8
   Guanine + PRPP → PPi + GMP  (cytosol_0)
   Genes: fig_6666666_908551_peg_1312

21. ATP GMP phosphotransferase (rxn00239_c0), EC 2.7.4.8
   ATP + GMP ⇌ GDP + ADP  (cytosol_0)
   Genes: fig_6666666_908551_peg_1491

22. Guanosine 5'-monophosphate phosphohydrolase (rxn00913_c0), EC 3.1.3.5
   H2O + GMP → H+ + Phosphate + Guanosine  (cytosol_0)
   Genes: fig_6666666_908551_peg_1625 or fig_6666666_908551_peg_1436

23. guanosine phosphate alpha D ribosyltransferase (rxn01548_c0), EC 2.4.2.1, 2.4.2.15
   H+ + Phosphate + Guanosine ⇌ Ribose 1-phosphate + Guanine  (cytosol_0)
   Genes: fig_6666666_908551_peg_2461

24. inosine phosphate alpha D ribosyltransferase (rxn01358_c0), EC 2.4.2.1, 2.4.2.15
   H+ + Phosphate + Inosine ⇌ HYXN + Ribose 1-phosphate  (cytosol_0)
   Genes: fig_6666666_908551_peg_2461

25. Inosine 5'-monophosphate phosphohydrolase (rxn00831_c0), EC 3.1.3.5, 3.1.3.99
   IMP + H2O → H+ + Phosphate + Inosine  (cytosol_0)
   Genes: fig_6666666_908551_peg_1625 or fig_6666666_908551_peg_1436

26. 2'-Deoxyguanosine 5'-monophosphate phosphohydrolase (rxn01445_c0), EC 3.1.3.5
   H2O + dGMP → H+ + Phosphate + Deoxyguanosine  (cytosol_0)
   Genes: fig_6666666_908551_peg_1625 or fig_6666666_908551_peg_1436

27. 2 Deoxyguanosine 5 triphosphate oxydized thioredoxin 2 oxidoreductase (rxn05234_c0), EC 1.17.4.2
   GTP + trdrd → H2O + dGTP + trdox  (cytosol_0)
   Genes: fig_6666666_908551_peg_625

28. ATP dGDP phosphotransferase (rxn01353_c0), EC 2.7.4.6
   dGDP + ATP ⇌ ADP + dGTP  (cytosol_0)
   Genes: fig_6666666_908551_peg_2735

29. 1 5 Phosphoribosyl 5 amino 4 carboxyimidazole L aspartate ligase ADP forming (rxn03147_c0), EC 6.3.2.6
   ATP + L-Aspartate + 5'-Phosphoribosyl-4-carboxy-5-aminoimidazole → 2 H+ + Phosphate + ADP + SAICAR  (cytosol_0)
   Genes: fig_6666666_908551_peg_85 or fig_6666666_908551_peg_2722

30. Adenosine 5'-monophosphate phosphohydrolase (rxn00132_c0), EC 3.1.3.5
   AMP + H2O → H+ + Phosphate + Adenosine  (cytosol_0)
   Genes: fig_6666666_908551_peg_1625 or fig_6666666_908551_peg_1436

31. ATP:adenosine 5'-phosphotransferase (rxn00134_c0), EC 2.7.1.20, 2.7.1.74
   ATP + Adenosine ⇌ AMP + ADP  (cytosol_0)
   Genes: fig_6666666_908551_peg_327

32. Reaction Added from: gene association: original name:GTP:pyruvate 2-O-phosphotransferase added from:Deferribacter_SEED_model (rxn00304), EC 2.7.1.40
   GTP + Pyruvate ⇌ Phosphoenolpyruvate + GDP  (cytosol_0)

33. Reaction Added from: gene association: original name:dATP:pyruvate 2-O-phosphotransferase added from:Deferribacter_SEED_model (rxn00840), EC 2.7.1.40
   Pyruvate + dATP ⇌ Phosphoenolpyruvate + dADP  (cytosol_0)

34. ATP dADP phosphotransferase (rxn00839_c0), EC 2.7.4.6
   dADP + ATP ⇌ ADP + dATP  (cytosol_0)
   Genes: fig_6666666_908551_peg_2735

35. ATP dAMP phosphotransferase (rxn01127_c0), EC 2.7.4.11, 2.7.4.3
   dAMP + ATP ⇌ dADP + ADP  (cytosol_0)
   Genes: fig_6666666_908551_peg_1058

36. 2 Deoxyadenosine 5 triphosphate oxydized thioredoxin 2 oxidoreductase (rxn05232_c0), EC 1.17.4.2
   trdrd + ATP → H2O + trdox + dATP  (cytosol_0)
   Genes: fig_6666666_908551_peg_625

37. ATP IDP phosphotransferase (rxn00515_c0), EC 2.7.4.6
   IDP + ATP ⇌ ADP + ITP  (cytosol_0)
   Genes: fig_6666666_908551_peg_2735

38. 5-Hydroxyisourate amidohydrolase (rxn04453_c0), EC 3.5.2.17
   5-Hydroxyisourate + H2O → H+ + 5-Hydroxy-2-oxo-4-ureido-2,5-dihydro-1H-imidazole-5-carboxylate  (cytosol_0)
   Genes: fig_6666666_908551_peg_1619

39. rxn04457 (rxn04457_c0)
   H+ + 5-Hydroxy-2-oxo-4-ureido-2,5-dihydro-1H-imidazole-5-carboxylate → (R)-Allantoin + CO2  (cytosol_0)

40. ATP:sulfate adenylyltransferase (rxn00379_c0), EC 2.7.7.4
   H+ + ATP + Sulfate ⇌ APS + PPi  (cytosol_0)
   Genes: fig_6666666_908551_peg_1084 or fig_6666666_908551_peg_1083

41. ATP:adenylylsulfate 3'-phosphotransferase (rxn00361_c0), EC 2.7.1.25
   APS + ATP ⇌ ADP + 3-phosphoadenylylsulfate  (cytosol_0)
   Genes: fig_6666666_908551_peg_1084

42. ATP:(d)GMP phosphotransferase (rxn01509_c0), EC 2.7.4.12, 2.7.4.8
   ATP + dGMP ⇌ dGDP + ADP  (cytosol_0)
   Genes: fig_6666666_908551_peg_1491

43. guanosine 3 5 bisdiphosphate 3 diphosphohydrolase (rxn00242_c0), EC 3.1.7.2
   Guanosine 3',5'-bis(diphosphate) + H2O → GDP + PPi  (cytosol_0)
   Genes: fig_6666666_908551_peg_2621

44. 2'-Deoxyadenosine 5'-monophosphate phosphohydrolase (rxn01507_c0), EC 3.1.3.5
   dAMP + H2O → Deoxyadenosine + H+ + Phosphate  (cytosol_0)
   Genes: fig_6666666_908551_peg_1625 or fig_6666666_908551_peg_1436

45. ATP:AMP phosphotransferase (rxn00097_c0), EC 2.7.4.3
   AMP + ATP ⇌ 2 ADP  (cytosol_0)
   Genes: fig_6666666_908551_peg_1058

46. ADPribose ribophosphohydrolase (rxn00775_c0), EC 3.6.1.-, 3.6.1.13, 3.6.1.21
   H2O + ADPribose → ribose-5-phosphate + AMP  (cytosol_0)
   Genes: fig_6666666_908551_peg_340

47. ATP diphosphate lyase cyclizing 3 5 cyclic AMP forming (rxn00065_c0), EC 4.6.1.1
   ATP → cAMP + PPi  (cytosol_0)
   Genes: fig_6666666_908551_peg_2260 or fig_6666666_908551_peg_1498

48. ATP GDP phosphotransferase (rxn00237_c0), EC 2.7.4.6
   GDP + ATP ⇌ GTP + ADP  (cytosol_0)
   Genes: fig_6666666_908551_peg_2735

49. ATP GTP 3 diphosphotransferase (rxn00303_c0), EC 2.7.6.5
   GTP + ATP ⇌ AMP + Guanosine 5'-triphosphate,3'-diphosphate  (cytosol_0)
   Genes: fig_6666666_908551_peg_2621

50. 5 phosphoribosylamine diphosphate phospho alpha D ribosyltransferase glutamate amidating (rxn00790_c0), EC 2.4.2.14
   H2O + L-Glutamine + PRPP → 5-Phosphoribosylamine + L-Glutamate + PPi  (cytosol_0)
   Genes: fig_6666666_908551_peg_2309 or fig_6666666_908551_peg_1124

51. 5-Phospho-D-ribosylamine:glycine ligase (ADP-forming) (rxn02895_c0), EC 6.3.4.13
   5-Phosphoribosylamine + Glycine + ATP → H+ + GAR + Phosphate + ADP  (cytosol_0)
   Genes: fig_6666666_908551_peg_1146